Organism: Equus caballus

Receptors in cell-cell communication lists:
1. CXCR4: listed by ConnectomeDB2025; inferred from the human pair; PMID 28360196
2. GPR85: listed by ConnectomeDB2025; inferred from the human pair; PMID 30204129

Ligand: CXCL14